Organism: Streptomyces diastatochromogenes. Proteins placed by automatic annotation (unreviewed entries).

Other members. Genes: BEK98_16795 (A0A233SJF3)

Pathway: protein glycosylation (protein modification) in Streptomyces diastatochromogenes.
